AGORA2 Desulfovibrio desulfuricans subsp aestuarii DSM 17919 ATCC 29578: Lysine metabolism
Organism: Desulfovibrio desulfuricans subsp aestuarii DSM 17919 ATCC 29578
7 reactions and 6 genes.

1. 4-hydroxy-tetrahydrodipicolinate synthase (4HTHDS)
   L-Aspartate 4-semialdehyde + Pyruvate <-> 4-hydroxy-tetrahydrodipicolinate + Water + proton  (cytosol)
   Genes: 1121444.3.3127.peg

2. 4-hydroxy-tetrahydrodipicolinate reductase (4HTHDR)
   4-hydroxy-tetrahydrodipicolinate + proton + Nicotinamide adenine dinucleotide - reduced <-> Water + Nicotinamide adenine dinucleotide + 2,3,4,5-Tetrahydrodipicolinate  (cytosol)
   Genes: 1121444.3.2748.peg

3. 2,3,4,5-Tetrahydrodipicolinate conversion to L-2-Amino-6-oxopimelate (spontaneous) (L2A6OD2s)
   Water + proton + 2,3,4,5-Tetrahydrodipicolinate -> L-2-Amino-6-oxopimelate  (cytosol)

4. N-acetyl-L,L-diaminopimelate deacetylase (DAPDA), EC 3.5.1.47
   Water + N6-Acetyl-LL-2,6-diaminoheptanedioate <-> LL-2,6-Diaminoheptanedioate + Acetate  (cytosol)
   Genes: 1121444.3.3126_17.peg

5. diaminopimelate decarboxylase (DAPDC), EC 4.1.1.20
   meso-2,6-Diaminoheptanedioate + proton -> Carbon dioxide + L-lysine  (cytosol)
   Genes: F461_RS0103005

6. Lysine 2,3-aminomutase (EC 5.4.3.2) (LYSAM)
   L-lysine <-> (3S)-3,6-Diaminohexanoate  (cytosol)
   Genes: F461_RS0104930

7. homocitrate synthase (HCITS), EC 2.3.3.14
   Acetyl-CoA + 2-Oxoglutarate + Water -> Coenzyme A + proton + Homocitrate  (cytosol)
   Genes: F461_RS0113205